One subsystem of AGORA2 Vitreoscilla massiliensis CSUR P2036, a genome-scale metabolic model of Vitreoscilla massiliensis CSUR P2036, version 2.01: 23 reactions and 23 genes.

1. (R)-2,3-Dihydroxy-3-methylpentanoate:NADP+ oxidoreductase, EC 1.1.1.86
   (R)-2,3-Dihydroxy-3-methylpentanoate + NADP+ <=> (R)-3-Hydroxy-3-methyl-2-oxopentanoate + H+ + NADPH  (cytosol)
   Genes: BN3003_RS14810

2. 3-hydroxyisobutyryl-CoA hydrolase, EC 3.1.2.4
   (S)-3-Hydroxyisobutyryl-CoA + H2O => 3-hydroxy-2-methylpropanoate + CoA + H+  (cytosol)
   Genes: BN3003_RS05720 or BN3003_RS05735

3. 3-Methylbutanoyl-CoA:(acceptor) 2,3-oxidoreductase, EC 1.3.8.4
   FAD + Isovaleryl-CoA <=> 3-methylbut-2-enoyl-CoA(4-) + FADH2  (cytosol)
   Genes: BN3003_RS14470

4. Methylcrotonyl-CoA carboxylase, EC 6.4.1.4
   3-methylbut-2-enoyl-CoA(4-) + ATP + Bicarbonate <=> trans-3-methylglutaconyl-CoA(5-) + ADP + H+ + phosphate  (cytosol)
   Genes: BN3003_RS14455 or BN3003_RS14465

5. (S)-3-Hydroxy-3-methylglutaryl-CoA hydro-lyase, EC 4.2.1.18
   Hydroxymethylglutaryl-CoA <=> trans-3-methylglutaconyl-CoA(5-) + H2O  (cytosol)
   Genes: BN3003_RS14460

6. dihydroxy-acid dehydratase (2,3-dihydroxy-3-methylbutanoate), EC 4.2.1.9
   (R)-2,3-Dihydroxy-3-methylbutanoate => 3-methyl-2-oxobutanoate + H2O  (cytosol)
   Genes: BN3003_RS08245

7. 3-methyl-2-oxobutanoate synthase, EC 2.3.3.13, 4.1.3.12
   3-Carboxy-3-hydroxy-4-methylpentanoate + CoA + H+ <=> 3-methyl-2-oxobutanoate + Acetyl-CoA + H2O  (cytosol)
   Genes: BN3003_RS01385 or BN3003_RS18255

8. Valine Transaminase, EC 2.6.1.42, 2.6.1.6
   2-Oxoglutarate + L-valine <=> 3-methyl-2-oxobutanoate + L-glutamate  (cytosol)
   Genes: BN3003_RS12090

9. Valine-pyruvate aminotransferase, reversible, EC 2.6.1.66
   Pyruvate + L-valine <=> 3-methyl-2-oxobutanoate + L-alanine  (cytosol)
   Genes: BN3003_RS02705

10. Isoleucine Transaminase, EC 2.6.1.42
   2-Oxoglutarate + L-isoleucine <=> 3-methyl-2-oxopentanoate + L-glutamate  (cytosol)
   Genes: BN3003_RS12090

11. Leucine Transaminase, EC 2.6.1.42, 2.6.1.6, 2.6.1.67
   2-Oxoglutarate + L-leucine <=> 4-methyl-2-oxopentanoate + L-glutamate  (cytosol)
   Genes: BN3003_RS12090

12. Dihydroxy-acid dehydratase (2,3-dihydroxy-3-methylpentanoate), EC 4.2.1.9
   (R)-2,3-Dihydroxy-3-methylpentanoate => 3-methyl-2-oxopentanoate + H2O  (cytosol)
   Genes: BN3003_RS08245

13. (2R,3S)-3-methylmalate:NAD+ oxidoreductase
   D-erythro-3-Methylmalate + NAD+ => 2-Oxobutanoate + CO2 + NADH  (cytosol)
   Genes: BN3003_RS13165

14. (S)-2-Aceto-2-hydroxybutanoate pyruvate-lyase (carboxylating), EC 2.2.1.6
   2-Oxobutanoate + Hydroxy ethyl Thiamin diphosphate <=> (S)-2-Aceto-2-hydroxybutanoate + Thiamine diphosphate  (cytosol)
   Genes: BN3003_RS14820 and BN3003_RS14815

15. pyruvatethiamin diphosphate acetaldehydetransferase, EC 2.2.1.6
   H+ + Pyruvate + Thiamine diphosphate => CO2 + Hydroxy ethyl Thiamin diphosphate  (cytosol)
   Genes: (BN3003_RS14815 and BN3003_RS14820) or BN3003_RS16010

16. Lipoamide synthase, EC 1.2.4.1
   S-Acetyldihydrolipoamide + Thiamine diphosphate => Hydroxy ethyl Thiamin diphosphate + lipoamide  (cytosol)
   Genes: BN3003_RS16010

17. 3-isopropylmalate dehydrogenase (EC 1.1.1.85)
   3-Carboxy-2-hydroxy-4-methylpentanoate + NAD+ <=> 3-Carboxy-4-methyl-2-oxopentanoate + H+ + NADH  (cytosol)
   Genes: BN3003_RS13165

18. 3-isopropylmalate dehydratase, EC 4.2.1.33
   3-Carboxy-2-hydroxy-4-methylpentanoate <=> 2-Isopropylmaleate + H2O  (cytosol)
   Genes: BN3003_RS13160 or (BN3003_RS13150 and BN3003_RS13160) or BN3003_RS13150

19. 2-isopropylmalate hydratase, EC 4.2.1.33
   2-Isopropylmaleate + H2O <=> 3-Carboxy-3-hydroxy-4-methylpentanoate  (cytosol)
   Genes: BN3003_RS13160 or (BN3003_RS13160 and BN3003_RS13150) or BN3003_RS13150

20. ketol-acid reductoisomerase (2,3-dihydroxy-3-methylbutanoate), EC 1.1.1.86
   (R)-2,3-Dihydroxy-3-methylbutanoate + NADP+ <=> (S)-2-Acetolactate + H+ + NADPH  (cytosol)
   Genes: BN3003_RS14810

21. ketol-acid reductoisomerase (2,3-dihydroxy-3-methylbutanoate), EC 1.1.1.86
   (R)-2,3-Dihydroxy-3-methylbutanoate + NADP+ <=> 2-Oxo-3-hydroxyisovalerate + H+ + NADPH  (cytosol)
   Genes: BN3003_RS14810

22. 2-Methylacetyl-CoA thiolase, EC 2.3.1.16
   2-methylacetoacetyl-CoA(4-) + CoA => Acetyl-CoA + Propanoyl-CoA  (cytosol)
   Genes: (BN3003_RS09795 or BN3003_RS14265) or BN3003_RS01345

23. 3-oxoacid CoA-transferase (Succinyl-CoA: acetoacetate), EC 2.8.3.5
   Acetoacetate + Succinyl-CoA => Acetoacetyl-CoA + Succinate  (cytosol)
   Genes: BN3003_RS17120 or BN3003_RS17115

Genes: BN3003_RS14810, BN3003_RS05720, BN3003_RS05735, BN3003_RS01385, BN3003_RS18255, BN3003_RS14820, BN3003_RS14815, BN3003_RS16010, BN3003_RS14470, BN3003_RS08245, BN3003_RS12090, BN3003_RS13165, BN3003_RS13160, BN3003_RS13150, BN3003_RS09795, BN3003_RS14265, BN3003_RS01345, BN3003_RS14455, BN3003_RS14465, BN3003_RS14460, BN3003_RS17120, BN3003_RS17115, BN3003_RS02705

Subsystem: Valine, leucine, and isoleucine metabolism